# ATP-dependent chromatin remodeling - Sciurus carolinensis (gray squirrel)
KEGG pathway ncar03082
Organism: Sciurus carolinensis (gray squirrel) (Eukaryotes > Animals > Mammals > Rodents)
Genes are placed on KEGG's reference pathway by orthology. The organism may not use every step.
Class: Genetic Information Processing > Chromosome

Genes
- Pole3 (124964193): DNA polymerase epsilon subunit 3 [K02326; EC 2.7.7.7]
- Ruvbl1 (124971038): ruvB-like 1 [K04499; EC 5.6.2.4]
- Uchl5 (124962096): ubiquitin carboxyl-terminal hydrolase isozyme L5 isoform X1 [K05610; EC 3.4.19.12]
- 124958454: actin, muscle-like [K05692]
- Actb (124969779): actin, cytoplasmic 1 [K05692]
- 124971792: actin, cytoplasmic 1-like [K05692]
- 124976675: actin, cytoplasmic 2-like [K05692]
- Actg1 (124979796): actin, cytoplasmic 2 [K05692]
- 124982432: actin, cytoplasmic 1-like [K05692]
- 124984855: actin, cytoplasmic 1-like [K05692]
- Hdac1 (124960595): histone deacetylase 1 [K06067; EC 3.5.1.98]
- Hdac2 (124988795): histone deacetylase 2 [K06067; EC 3.5.1.98]
- Trrap (124969912): LOW QUALITY PROTEIN: transformation/transcription domain-associated protein-like [K08874]
- Yy1 (124976081): transcriptional repressor protein YY1 [K09201]
- Rbbp4 (124979979): histone-binding protein RBBP4 isoform X1 [K10752]
- 124987095: LOW QUALITY PROTEIN: histone-binding protein RBBP4-like [K10752]
- 124958840: histone H2AX [K11251]
- 124959587: histone H2A.V-like [K11251]
- 124971420: histone H2A-Bbd type 1-like [K11251]
- 124971727: histone H2A-Bbd type 2/3-like [K11251]
- 124971733: histone H2A-Bbd type 2/3-like [K11251]
- 124972606: histone H2A-Bbd type 2/3-like [K11251]
- 124973190: histone H2A.Z-like [K11251]
- 124973336: histone H2A.V-like [K11251]
- 124975089: histone H2A type 3 [K11251]
- 124979208: histone H2A type 2-A [K11251]
- 124979213: histone H2A type 2-A [K11251]
- 124983655: histone H2A.J [K11251]
- 124985130: core histone macro-H2A.2 [K11251]
- 124986554: core histone macro-H2A.1 isoform X1 [K11251]
- 124988074: histone H2A type 1-A-like [K11251]
- 124988098: histone H2A type 1-C [K11251]
- 124988099: histone H2A type 1-B [K11251]
- 124988100: histone H2A type 1-B [K11251]
- 124988101: histone H2A type 1-B [K11251]
- 124988124: histone H2A type 1-H-like [K11251]
- 124988209: histone H2A type 1-E [K11251]
- 124988210: histone H2A type 1-E [K11251]
- 124988211: histone H2A type 1-E-like [K11251]
- 124988212: histone H2A type 1-E [K11251]
- 124988213: histone H2A type 1 [K11251]
- 124988214: histone H2A type 1-J [K11251]
- 124988215: histone H2A type 1-J [K11251]
- 124988532: histone H2A.V-like isoform X1 [K11251]
- 124989477: histone H2A type 1-like [K11251]
- 124990207: histone H2A.V [K11251]
- 124992932: histone H2A type 2-B [K11251]
- 124992938: histone H2A type 2-C [K11251]
- 124994795: histone H2A.V-like [K11251]
- 124995056: histone H2A.Z [K11251]
- Kat5 (124959986): histone acetyltransferase KAT5 isoform X1 [K11304; EC 2.3.1.48]
- Ing3 (124991638): inhibitor of growth protein 3 [K11319]
- Ep400 (124991912): E1A-binding protein p400-like [K11320; EC 5.6.2.-]
- Brd8 (124987389): bromodomain-containing protein 8 isoform X1 [K11321]
- 124987390: bromodomain-containing protein 8-like [K11321]
- Epc1 (124961634): enhancer of polycomb homolog 1 isoform X1 [K11322]
- 124975832: LOW QUALITY PROTEIN: enhancer of polycomb homolog 2-like [K11322]
- Dmap1 (124969704): DNA methyltransferase 1-associated protein 1 [K11324]
- Ruvbl2 (124966856): ruvB-like 2 [K11338; EC 5.6.2.3]
- 124971999: mortality factor 4-like protein 1 [K11339]
- Morf4l1 (124977150): mortality factor 4-like protein 1 isoform X1 [K11339]
- Actl6a (124992888): actin-like protein 6A isoform X1 [K11340]
- Morf4l2 (124971313): mortality factor 4-like protein 2 [K11342]
- Mrgbp (124978244): MRG\/MORF4L-binding protein isoform X1 [K11343]
- 124993616: LOW QUALITY PROTEIN: MRG\/MORF4L-binding protein-like [K11343]
- Meaf6 (124993300): chromatin modification-related protein MEAF6 isoform X1 [K11344]
- Mbd2 (124965530): methyl-CpG-binding domain protein 2 [K11590]
- Mbd3 (124969137): methyl-CpG-binding domain protein 3 isoform X1 [K11591]
- Chd3 (124979234): LOW QUALITY PROTEIN: chromodomain-helicase-DNA-binding protein 3-like [K11642; EC 5.6.2.-]
- Chd4 (124982743): LOW QUALITY PROTEIN: chromodomain-helicase-DNA-binding protein 4-like [K11643; EC 5.6.2.-]
- Smarca2 (124964614): probable global transcription activator SNF2L2 isoform X1 [K11647; EC 5.6.2.-]
- Smarca4 (124967856): LOW QUALITY PROTEIN: transcription activator BRG1-like [K11647; EC 5.6.2.-]
- Smarcb1 (124990619): SWI/SNF-related matrix-associated actin-dependent regulator of chromatin subfamily B member 1 isoform X1 [K11648]
- Smarcc1 (124969407): SWI\/SNF complex subunit SMARCC1 isoform X1 [K11649]
- Smarcc2 (124981955): SWI\/SNF complex subunit SMARCC2 isoform X1 [K11649]
- Smarcd2 (124979789): SWI\/SNF-related matrix-associated actin-dependent regulator of chromatin subfamily D member 2 isoform X1 [K11650]
- Smarcd1 (124982024): LOW QUALITY PROTEIN: SWI\/SNF-related matrix-associated actin-dependent regulator of chromatin subfamily D member 1-like [K11650]
- Smarcd3 (124991124): SWI\/SNF-related matrix-associated actin-dependent regulator of chromatin subfamily D member 3 isoform X1 [K11650]
- Smarce1 (124980593): SWI\/SNF-related matrix-associated actin-dependent regulator of chromatin subfamily E member 1 isoform X1 [K11651]
- Actl6b (124969985): actin-like protein 6B isoform X1 [K11652]
- Arid1a (124982510): AT-rich interactive domain-containing protein 1A isoform X1 [K11653]
- Arid1b (124987963): AT-rich interactive domain-containing protein 1B isoform X1 [K11653]
- Smarca5 (124994567): SWI\/SNF-related matrix-associated actin-dependent regulator of chromatin subfamily A member 5 [K11654; EC 5.6.2.-]
- Baz1a (124977723): LOW QUALITY PROTEIN: bromodomain adjacent to zinc finger domain protein 1A-like [K11655]
- Chrac1 (124964040): chromatin accessibility complex protein 1-like [K11656]
- Rsf1 (124960328): LOW QUALITY PROTEIN: remodeling and spacing factor 1-like [K11657]
- Baz1b (124970242): LOW QUALITY PROTEIN: tyrosine-protein kinase BAZ1B-like [K11658]
- Rbbp7 (124971816): histone-binding protein RBBP7 [K11659]
- Mta2 (124958291): metastasis-associated protein MTA2 isoform X1 [K11660]
- Mta3 (124963033): metastasis-associated protein MTA3 isoform X1 [K11660]
- Mta1 (124971591): LOW QUALITY PROTEIN: metastasis-associated protein MTA1-like [K11660]
- Srcap (124970199): LOW QUALITY PROTEIN: helicase SRCAP-like [K11661; EC 5.6.2.-]
- Actr6 (124983922): actin-related protein 6 [K11662]
- Znhit1 (124970081): zinc finger HIT domain-containing protein 1 isoform X1 [K11663]
- Vps72 (124990351): vacuolar protein sorting-associated protein 72 homolog [K11664]
- Ino80 (124975403): chromatin-remodeling ATPase INO80 [K11665; EC 5.6.2.-]
- Ino80b (124963212): INO80 complex subunit B [K11666]
- Ino80c (124965852): INO80 complex subunit C isoform X1 [K11667]
- Ino80d (124979718): INO80 complex subunit D isoform X1 [K11668]
- Ino80e (124970223): INO80 complex subunit E isoform X1 [K11669]
- Tfpt (124967147): TCF3 fusion partner homolog isoform X1 [K11670]
- Nfrkb (124959797): nuclear factor related to kappa-B-binding protein isoform X1 [K11671]
- Actr5 (124978303): actin-related protein 5 [K11672]
- Actr8 (124967820): LOW QUALITY PROTEIN: actin-related protein 8-like [K11673]
- Mcrs1 (124982285): LOW QUALITY PROTEIN: microspherule protein 1-like [K11674]
- Brd7 (124967279): bromodomain-containing protein 7 isoform X1 [K11723]
- 124982236: LOW QUALITY PROTEIN: bromodomain-containing protein 7-like [K11723]
- Smarca1 (124972338): probable global transcription activator SNF2L1 isoform X1 [K11727; EC 5.6.2.-]
- Bptf (124980746): LOW QUALITY PROTEIN: nucleosome-remodeling factor subunit BPTF-like [K11728]
- Pbrm1 (124968365): protein polybromo-1 isoform X1 [K11757]
- Arid2 (124982508): AT-rich interactive domain-containing protein 2 [K11765]
- Dpf2 (124960279): zinc finger protein ubi-d4 isoform X1 [K13196]
- Baz2a (124983116): bromodomain adjacent to zinc finger domain protein 2A isoform X1 [K15224]
- Ss18 (124965573): protein SSXT isoform X1 [K15623]
- Ss18l1 (124977381): calcium-responsive transactivator isoform X1 [K15623]
- Brd9 (124986812): bromodomain-containing protein 9 isoform X1 [K22184]
- Phf10 (124988238): PHD finger protein 10 isoform X1 [K22197]
- Dpf1 (124966850): zinc finger protein neuro-d4 isoform X1 [K22198]
- Dpf3 (124976172): zinc finger protein DPF3 [K22198]
- Gatad2a (124968613): transcriptional repressor p66-alpha isoform X1 [K23194]
- Gatad2b (124976776): transcriptional repressor p66-beta isoform X1 [K23194]
- Phf6 (124972568): PHD finger protein 6 isoform X1 [K23310]
- Bacc1 (124979057): chromatin complexes subunit BAP18 isoform X1 [K23406]
- Bcl7b (124970610): B-cell CLL\/lymphoma 7 protein family member B [K25605]
- Bcl7c (124970678): B-cell CLL\/lymphoma 7 protein family member C isoform X1 [K25605]
- Bcl7a (124991176): B-cell CLL\/lymphoma 7 protein family member A isoform X1 [K25605]
- Bicra (124966796): BRD4-interacting chromatin-remodeling complex-associated protein isoform X1 [K25612]
- Bicral (124988323): BRD4-interacting chromatin-remodeling complex-associated protein-like isoform X1 [K25613]
- 124983192: LOW QUALITY PROTEIN: cat eye syndrome critical region protein 2-like [K25830]
- Baz2b (124980454): LOW QUALITY PROTEIN: bromodomain adjacent to zinc finger domain protein 2B-like [K26167]
- 124973830: cyclin-dependent kinase 2-associated protein 1-like [K26454]
- 124974425: cyclin-dependent kinase 2-associated protein 1-like [K26454]
- 124974778: cyclin-dependent kinase 2-associated protein 1-like [K26454]
- 124975764: cyclin-dependent kinase 2-associated protein 1-like [K26454]
- Cdk2ap1 (124991734): cyclin-dependent kinase 2-associated protein 1 isoform X1 [K26454]
